# Purine metabolism - Candidatus Methanoliparum sp. LAM-1
KEGG pathway melu00230
Organism: Candidatus Methanoliparum sp. LAM-1 (Prokaryotes > Archaea > Methanobacteriota > Methanoliparum)
Projected from a reference pathway through KEGG orthologs, so not all of it need apply to this organism.
Class: Metabolism > Nucleotide metabolism

## Adenine ribonucleotide biosynthesis, IMP => ADP,ATP (module M00049, complete in this genome)
Step 1: IMP => N6-(1,2-Dicarboxyethyl)-AMP. GTP + IMP + L-Aspartate <=> GDP + Orthophosphate + N6-(1,2-Dicarboxyethyl)-AMP (R01135, EC 6.3.4.4). Catalysed by adenylosuccinate synthase: MTLP_09050.
Step 2: N6-(1,2-Dicarboxyethyl)-AMP => AMP. N6-(1,2-Dicarboxyethyl)-AMP <=> Fumarate + AMP (R01083, EC 4.3.2.2). Catalysed by adenylosuccinate lyase: MTLP_10250.
Step 3: AMP <=> ADP. ATP + AMP <=> 2 ADP (R00127, EC 2.7.4.3). Catalysed by adenylate kinase: MTLP_13380; adenylate kinase: MTLP_03390.
Step 4: ADP <=> ATP. ATP + NDP <=> ADP + Nucleoside triphosphate (R00331, EC 2.7.4.6). Catalysed by nucleoside-diphosphate kinase: MTLP_05460.

## De novo purine biosynthesis, PRPP + glutamine => IMP (module M00048, partly present)
Step 1: 5-Phospho-alpha-D-ribose 1-diphosphate + L-Glutamine => 5-Phosphoribosylamine. 5-Phosphoribosylamine + Diphosphate + L-Glutamate <=> L-Glutamine + 5-Phospho-alpha-D-ribose 1-diphosphate + H2O (R01072, EC 2.4.2.14). Catalysed by amidophosphoribosyltransferase: purF (MTLP_10580).
Step 2: 5-Phosphoribosylamine => 5'-Phosphoribosylglycinamide. ATP + 5-Phosphoribosylamine + Glycine <=> ADP + Orthophosphate + 5'-Phosphoribosylglycinamide (R04144, EC 6.3.4.13). Catalysed by phosphoribosylamine---glycine ligase: MTLP_09210.
Step 3: 5'-Phosphoribosylglycinamide => 5'-Phosphoribosyl-N-formylglycinamide. 10-Formyltetrahydrofolate + 5'-Phosphoribosylglycinamide <=> Tetrahydrofolate + 5'-Phosphoribosyl-N-formylglycinamide (R04325, EC 2.1.2.2). Catalysed by phosphoribosylglycinamide formyltransferase 1: MTLP_12700.
Step 4: 5'-Phosphoribosyl-N-formylglycinamide => 2-(Formamido)-N1-(5'-phosphoribosyl)acetamidine. ATP + 5'-Phosphoribosyl-N-formylglycinamide + L-Glutamine + H2O <=> ADP + Orthophosphate + 2-(Formamido)-N1-(5'-phosphoribosyl)acetamidine + L-Glutamate (R04463, EC 6.3.5.3). Catalysed by phosphoribosylformylglycinamidine synthase subunit PurS: MTLP_03820; phosphoribosylformylglycinamidine synthase subunit PurQ / glutaminase: MTLP_02770; phosphoribosylformylglycinamidine synthase subunit PurL: MTLP_03810.
Step 5: 2-(Formamido)-N1-(5'-phosphoribosyl)acetamidine => Aminoimidazole ribotide. ATP + 2-(Formamido)-N1-(5'-phosphoribosyl)acetamidine <=> ADP + Orthophosphate + Aminoimidazole ribotide (R04208, EC 6.3.3.1). Catalysed by phosphoribosylformylglycinamidine cyclo-ligase: MTLP_10780.
Step 6: Aminoimidazole ribotide => 5-Carboxyamino-1-(5-phospho-D-ribosyl)imidazole. Reaction R07404. No gene is listed for this step.
Step 7: 5-Carboxyamino-1-(5-phospho-D-ribosyl)imidazole <=> 1-(5-Phospho-D-ribosyl)-5-amino-4-imidazolecarboxylate (R07405, EC 5.4.99.18). Catalysed by 5-(carboxyamino)imidazole ribonucleotide mutase: MTLP_07510.
Step 8: 1-(5-Phospho-D-ribosyl)-5-amino-4-imidazolecarboxylate <=> 1-(5'-Phosphoribosyl)-5-amino-4-(N-succinocarboxamide)-imidazole. ATP + 1-(5-Phospho-D-ribosyl)-5-amino-4-imidazolecarboxylate + L-Aspartate <=> ADP + Orthophosphate + 1-(5'-Phosphoribosyl)-5-amino-4-(N-succinocarboxamide)-imidazole (R04591, EC 6.3.2.6). Catalysed by phosphoribosylaminoimidazole-succinocarboxamide synthase: MTLP_09830.
Step 9: 1-(5'-Phosphoribosyl)-5-amino-4-(N-succinocarboxamide)-imidazole <=> 1-(5'-Phosphoribosyl)-5-amino-4-imidazolecarboxamide. 1-(5'-Phosphoribosyl)-5-amino-4-(N-succinocarboxamide)-imidazole <=> Fumarate + 1-(5'-Phosphoribosyl)-5-amino-4-imidazolecarboxamide (R04559, EC 4.3.2.2). Catalysed by adenylosuccinate lyase: MTLP_10250.
Step 10: 1-(5'-Phosphoribosyl)-5-amino-4-imidazolecarboxamide => 1-(5'-Phosphoribosyl)-5-formamido-4-imidazolecarboxamide. 10-Formyltetrahydrofolate + 1-(5'-Phosphoribosyl)-5-amino-4-imidazolecarboxamide <=> Tetrahydrofolate + 1-(5'-Phosphoribosyl)-5-formamido-4-imidazolecarboxamide (R04560, EC 2.1.2.3). Catalysed by phosphoribosylaminoimidazolecarboxamide formyltransferase / IMP cyclohydrolase: purH (MTLP_01840).
Step 11: 1-(5'-Phosphoribosyl)-5-formamido-4-imidazolecarboxamide <=> IMP. IMP + H2O <=> 1-(5'-Phosphoribosyl)-5-formamido-4-imidazolecarboxamide (R01127, EC 3.5.4.10). Catalysed by phosphoribosylaminoimidazolecarboxamide formyltransferase / IMP cyclohydrolase: purH; IMP cyclohydrolase: MTLP_04510.

## Guanine ribonucleotide biosynthesis, IMP => GDP,GTP (module M00050, partly present)
Step 1: IMP => Xanthosine 5'-phosphate. IMP + NAD+ + H2O <=> Xanthosine 5'-phosphate + NADH + H+ (R01130, EC 1.1.1.205). Catalysed by IMP dehydrogenase: MTLP_07530.
Step 2: Xanthosine 5'-phosphate => GMP. ATP + Xanthosine 5'-phosphate + Ammonia <=> AMP + Diphosphate + GMP (R01230, EC 6.3.5.2). Catalysed by GMP synthase (glutamine-hydrolysing): MTLP_09600, MTLP_03360. Alternatively: ATP + Xanthosine 5'-phosphate + L-Glutamine + H2O <=> AMP + Diphosphate + GMP + L-Glutamate (R01231, EC 6.3.5.2). Catalysed by GMP synthase (glutamine-hydrolysing): MTLP_09600, MTLP_03360.
Step 3: GMP <=> GDP. Reaction R00332. No gene is listed for this step.
Step 4: GDP <=> GTP. ATP + GDP <=> ADP + GTP (R00330, EC 2.7.4.6). Catalysed by nucleoside-diphosphate kinase: MTLP_05460.

## Further reactions
- IMP => Inosine. IMP + H2O <=> Inosine + Orthophosphate (R01126, EC 3.1.3.-). Catalysed by GMP/IMP 5'-nucleotidase: MTLP_05010.
- GMP => Guanosine. GMP + H2O <=> Guanosine + Orthophosphate (R01227, EC 3.1.3.-). Catalysed by GMP/IMP 5'-nucleotidase: MTLP_05010.
- D-Ribose 5-phosphate => 5-Phospho-alpha-D-ribose 1-diphosphate. ATP + D-Ribose 5-phosphate <=> AMP + 5-Phospho-alpha-D-ribose 1-diphosphate (R01049, EC 2.7.6.1). Catalysed by ribose-phosphate pyrophosphokinase: MTLP_10660.
- dAMP <=> dADP. ATP + dAMP <=> ADP + dADP (R01547, EC 2.7.4.3). Catalysed by adenylate kinase: MTLP_13380; adenylate kinase: MTLP_03390.
- dADP <=> dATP. ATP + dADP <=> ADP + dATP (R01137, EC 2.7.4.6). Catalysed by nucleoside-diphosphate kinase: MTLP_05460.
- ADP => P1,P4-Bis(5'-adenosyl)tetraphosphate. ADP + ATP <=> Orthophosphate + P1,P4-Bis(5'-adenosyl)tetraphosphate (R00126, EC 2.7.7.53). Catalysed by ATP adenylyltransferase: MTLP_09650.
- ATP => dATP. ATP + Formate <=> dATP + CO2 + H2O (R11634, EC 1.1.98.6). Catalysed by ribonucleoside-triphosphate reductase (formate): nrdD (MTLP_09370).
- dGDP <=> dGTP. ATP + dGDP <=> ADP + dGTP (R01857, EC 2.7.4.6). Catalysed by nucleoside-diphosphate kinase: MTLP_05460.
- dGTP => dGMP. dGTP + H2O <=> dGMP + Diphosphate (R01855, EC 3.6.1.-). Catalysed by XTP/dITP diphosphohydrolase: MTLP_12650.
- N6-Succino-2-amino-2'-deoxyadenylate => dZMP. N6-Succino-2-amino-2'-deoxyadenylate <=> dZMP + Fumarate (R12851, EC 4.3.2.2). Catalysed by adenylosuccinate lyase: MTLP_10250.
- dZDP => dZTP. dZDP + ATP <=> dZTP + ADP (R12853, EC 2.7.4.6). Catalysed by nucleoside-diphosphate kinase: MTLP_05460.
- GTP => dGTP. GTP + Formate <=> dGTP + CO2 + H2O (R11633, EC 1.1.98.6). Catalysed by ribonucleoside-triphosphate reductase (formate): nrdD.
- IDP <=> ITP. ATP + IDP <=> ADP + ITP (R00722, EC 2.7.4.6). Catalysed by nucleoside-diphosphate kinase: MTLP_05460.
- ITP => IMP. ITP + H2O <=> IMP + Diphosphate (R00720, EC 3.6.1.66). Catalysed by XTP/dITP diphosphohydrolase: MTLP_12650.
- ADP-ribose => D-Ribose 5-phosphate. ADP-ribose + H2O <=> AMP + D-Ribose 5-phosphate (R01054, EC 3.6.1.13, 3.6.1.-). Catalysed by ADP-ribose diphosphatase: MTLP_00950.
- alpha-D-Ribose 1-phosphate <=> D-Ribose 5-phosphate (R01057, EC 5.4.2.2). Catalysed by phosphomannomutase / phosphoglucomutase: glmM (MTLP_10320).
- XTP => Xanthosine 5'-phosphate. XTP + H2O <=> Xanthosine 5'-phosphate + Diphosphate (R02720, EC 3.6.1.66). Catalysed by XTP/dITP diphosphohydrolase: MTLP_12650.
- dIDP <=> dITP. ATP + dIDP <=> ADP + dITP (R03530, EC 2.7.4.6). Catalysed by nucleoside-diphosphate kinase: MTLP_05460.
- dITP => 2'-Deoxyinosine 5'-phosphate. dITP + H2O <=> 2'-Deoxyinosine 5'-phosphate + Diphosphate (R03531, EC 3.6.1.66). Catalysed by XTP/dITP diphosphohydrolase: MTLP_12650.
- Adenylyl sulfate => 3'-Phosphoadenylyl sulfate. ATP + Adenylyl sulfate <=> ADP + 3'-Phosphoadenylyl sulfate (R00509, EC 2.7.1.25). Catalysed by adenylylsulfate kinase: cysC (MTLP_02690).
- Adenylyl sulfate => P1,P4-Bis(5'-adenosyl)tetraphosphate. Adenylyl sulfate + ATP <=> Sulfate + P1,P4-Bis(5'-adenosyl)tetraphosphate (R01618, EC 2.7.7.53). Catalysed by ATP adenylyltransferase: MTLP_09650.

## Modules complete in this genome
- Adenine ribonucleotide biosynthesis, IMP => ADP,ATP (M00049)
- PRPP biosynthesis, ribose-5P => PRPP (M00005)
